Organism: Sula dactylatra. Proteins placed by automatic annotation (unreviewed entries).

Other members. Genes: Th_0 (SULDAC_R07207, A0A850ZUH6)

Pathway: dopamine biosynthesis (catecholamine biosynthesis) in Sula dactylatra.
